beta-Lactam resistance - Microbacterium lemovicicum
KEGG pathway mlv01501
Organism: Microbacterium lemovicicum (Prokaryotes > Bacteria > Actinomycetota > Microbacterium)
Genes are placed on KEGG's reference pathway by orthology. The organism may not use every step.
Class: Human Diseases > Drug resistance: antimicrobial

The beta-lactam antibiotics are the most widely used group of antibiotics, which exert their effect by interfering with the structural crosslinking of peptidoglycans in bacterial cell walls. Over the past decades, a rapid increase in the number of beta-lactam-resistant clinical isolates is observed. Bacterial resistance to beta-lactam antibiotics can be achieved by any of the following strategies: producing inactivating enzymes called beta-lactamases, altering the beta-lactam targets of penicillin-binding proteins (PBPs), reducing transport of beta-lactams into the periplasmic space via changes in porins, and using the mechanisms for exclusion of beta-lactams by way of efflux pumps. Resistance may result from intrinsic properties of organisms, through gene mutations, and through plasmid- and transposon-specified genes.

## Interactions and regulation (reference wiring, genes placed by orthology)
CVS47_03144 [penP] inhibits beta-Lactam antibiotics.
beta-Lactam antibiotics inhibits pbpB.
beta-Lactam antibiotics indirectly activates dppE_1 group (dppE_1, dppB_2, gsiD_4, gsiA_3).
dppE_1 group indirectly activates nagZ.

## Genes
nagZ (CVS47_00406): Beta-hexosaminidase [K01207; EC 3.2.1.52]
dppE_1 (CVS47_01869): Dipeptide-binding protein DppE [K15580]
dppB_2 (CVS47_01868): Dipeptide transport system permease protein DppB [K15581]
gsiD_4 (CVS47_01867): Glutathione transport system permease protein GsiD [K15582]
gsiA_3 (CVS47_01866): Glutathione import ATP-binding protein GsiA [K10823, K15583]
CVS47_03144: hypothetical protein [K17836; EC 3.5.2.6]
pbpB (CVS47_01168): Penicillin-binding protein PbpB [K03587; EC 3.4.16.4]
